CTP biosynthesis via de novo pathway in Saccharicrinis fermentans DSM 9555 = JCM 21142

Class: Pyrimidine metabolism. Proteins placed by automatic annotation (unreviewed entries).

Sub-pathway: UDP from UMP (UMPK route)
Step 1 of 1: UMP kinase (EC 2.7.4.22). Genes: pyrH (JCM21142_114578, W7YTP0)
  UMP + ATP = UDP + ADP [RHEA:24400]

Sub-pathway: CTP from UDP
Step 2 of 2: CTP synthase (glutamine hydrolyzing) (EC 6.3.4.2). Genes: pyrG (JCM21142_83089, W7Y816)
  UTP + L-glutamine + ATP + H2O = CTP + L-glutamate + ADP + phosphate + 2 H(+) [RHEA:26426]
  L-glutamine + H2O = L-glutamate + NH4(+) [RHEA:15889]
  UTP + NH4(+) + ATP = CTP + ADP + phosphate + 2 H(+) [RHEA:16597]
